L-alanine degradation via transaminase pathway in Thryothorus ludovicianus

Class: Amino-acid degradation. Proteins placed by automatic annotation (unreviewed entries).

Sub-pathway: pyruvate from L-alanine
Step 1 of 1: alanine transaminase (EC 2.6.1.2). Genes: Gpt2 (THRLUD_R05009, A0A7K7YS00)
  L-alanine + 2-oxoglutarate = pyruvate + L-glutamate [RHEA:19453]
